Organism: Xenopus tropicalis

Inferred computationally, by protein orthology, from the curated human pathway; names of forms and residue numbers follow that pathway's proteins.

Steps:

1. Beta-catenin migrates to the nucleus
Reaction: phospho-ctnnb1 {O-phospho-L-serine at 552} [cytosol] -> phospho-ctnnb1 {O-phospho-L-serine at 552} [nucleoplasm]
References, PMID: 35033019, 15208637, 15173161, 20453844, 24342833, 10198061, 22014570

Genes (1): ctnnb1

Pathway: LRR FLII-interacting protein 1 (LRRFIP1) activates type I IFN production
Reactome R-XTR-3134973

Parent pathway: Cytosolic sensors of pathogen-associated DNA

References, PMID: 9671805, 20453844